# ORUFI01G04670 targets (part 3 of 8)

Organism: Oryza rufipogon
Source: PlantRegMap
Method: promoter scan with the factor's binding motif, no further support

Genes with the motif in their promoter, continued:
ORUFI02G38350 ORUFI02G38390 ORUFI02G38440 ORUFI02G38470 ORUFI02G38490 ORUFI02G38500 ORUFI02G38520 ORUFI02G38540 ORUFI02G38550 ORUFI02G38560 ORUFI02G38570 ORUFI02G38580 ORUFI02G38590 ORUFI02G38600 ORUFI02G38610 ORUFI02G38650 ORUFI02G38660 ORUFI02G38680 ORUFI02G38690 ORUFI02G38710 ORUFI02G38720 ORUFI02G38750 ORUFI02G38770 ORUFI02G38780 ORUFI02G38790
ORUFI02G38820 ORUFI02G38840 ORUFI02G38860 ORUFI02G38890 ORUFI02G38900 ORUFI02G38910 ORUFI02G38980 ORUFI02G39010 ORUFI02G39030 ORUFI02G39050 ORUFI02G39060 ORUFI02G39090 ORUFI02G39110 ORUFI02G39120 ORUFI02G39130 ORUFI02G39190 ORUFI02G39200 ORUFI02G39240 ORUFI02G39280 ORUFI02G39290 ORUFI02G39330 ORUFI02G39340 ORUFI02G39380 ORUFI02G39390 ORUFI02G39430
ORUFI02G39460 ORUFI02G39470 ORUFI02G39490 ORUFI02G39510 ORUFI02G39520 ORUFI02G39530 ORUFI02G39540 ORUFI02G39580 ORUFI02G39610 ORUFI02G39620 ORUFI02G39640 ORUFI02G39650 ORUFI02G39700 ORUFI02G39710 ORUFI02G39750 ORUFI02G39810 ORUFI02G39830 ORUFI02G39840 ORUFI02G39850 ORUFI02G39890 ORUFI02G39910 ORUFI02G39930 ORUFI02G39940 ORUFI02G39950 ORUFI02G39960
ORUFI02G40010 ORUFI02G40040 ORUFI02G40050 ORUFI02G40080 ORUFI02G40090 ORUFI02G40100 ORUFI02G40150 ORUFI02G40160 ORUFI02G40170 ORUFI02G40190 ORUFI02G40200 ORUFI02G40210 ORUFI02G40230 ORUFI03G00050 ORUFI03G00110 ORUFI03G00120 ORUFI03G00150 ORUFI03G00180 ORUFI03G00300 ORUFI03G00340 ORUFI03G00370 ORUFI03G00430 ORUFI03G00470 ORUFI03G00500 ORUFI03G00520
ORUFI03G00560 ORUFI03G00580 ORUFI03G00590 ORUFI03G00650 ORUFI03G00660 ORUFI03G00670 ORUFI03G00690 ORUFI03G00700 ORUFI03G00710 ORUFI03G00740 ORUFI03G00760 ORUFI03G00770 ORUFI03G00800 ORUFI03G00810 ORUFI03G00820 ORUFI03G00860 ORUFI03G00870 ORUFI03G00880 ORUFI03G00890 ORUFI03G00910 ORUFI03G00940 ORUFI03G00960 ORUFI03G00970 ORUFI03G00980 ORUFI03G01040
ORUFI03G01070 ORUFI03G01170 ORUFI03G01200 ORUFI03G01250 ORUFI03G01320 ORUFI03G01330 ORUFI03G01350 ORUFI03G01380 ORUFI03G01390 ORUFI03G01420 ORUFI03G01450 ORUFI03G01460 ORUFI03G01470 ORUFI03G01480 ORUFI03G01580 ORUFI03G01620 ORUFI03G01640 ORUFI03G01650 ORUFI03G01710 ORUFI03G01720 ORUFI03G01730 ORUFI03G01740 ORUFI03G01750 ORUFI03G01760 ORUFI03G01790
ORUFI03G01800 ORUFI03G01810 ORUFI03G01820 ORUFI03G01870 ORUFI03G01890 ORUFI03G01900 ORUFI03G01910 ORUFI03G01950 ORUFI03G01970 ORUFI03G01980 ORUFI03G02010 ORUFI03G02030 ORUFI03G02050 ORUFI03G02060 ORUFI03G02070 ORUFI03G02080 ORUFI03G02100 ORUFI03G02120 ORUFI03G02130 ORUFI03G02140 ORUFI03G02170 ORUFI03G02200 ORUFI03G02210 ORUFI03G02230 ORUFI03G02250
ORUFI03G02260 ORUFI03G02270 ORUFI03G02300 ORUFI03G02310 ORUFI03G02340 ORUFI03G02400 ORUFI03G02510 ORUFI03G02520 ORUFI03G02530 ORUFI03G02560 ORUFI03G02570 ORUFI03G02580 ORUFI03G02590 ORUFI03G02600 ORUFI03G02620 ORUFI03G02630 ORUFI03G02640 ORUFI03G02650 ORUFI03G02680 ORUFI03G02710 ORUFI03G02790 ORUFI03G02800 ORUFI03G02820 ORUFI03G02850 ORUFI03G02950
ORUFI03G02960 ORUFI03G02970 ORUFI03G02990 ORUFI03G03030 ORUFI03G03060 ORUFI03G03080 ORUFI03G03090 ORUFI03G03110 ORUFI03G03160 ORUFI03G03170 ORUFI03G03190 ORUFI03G03210 ORUFI03G03270 ORUFI03G03290 ORUFI03G03300 ORUFI03G03380 ORUFI03G03390 ORUFI03G03400 ORUFI03G03410 ORUFI03G03470 ORUFI03G03490 ORUFI03G03500 ORUFI03G03520 ORUFI03G03530 ORUFI03G03570
ORUFI03G03600 ORUFI03G03620 ORUFI03G03630 ORUFI03G03660 ORUFI03G03690 ORUFI03G03700 ORUFI03G03710 ORUFI03G03730 ORUFI03G03740 ORUFI03G03780 ORUFI03G03790 ORUFI03G03870 ORUFI03G03930 ORUFI03G03950 ORUFI03G03960 ORUFI03G03970 ORUFI03G03980 ORUFI03G04010 ORUFI03G04030 ORUFI03G04040 ORUFI03G04070 ORUFI03G04100 ORUFI03G04110 ORUFI03G04120 ORUFI03G04140
ORUFI03G04250 ORUFI03G04310 ORUFI03G04320 ORUFI03G04370 ORUFI03G04390 ORUFI03G04420 ORUFI03G04520 ORUFI03G04530 ORUFI03G04550 ORUFI03G04570 ORUFI03G04580 ORUFI03G04590 ORUFI03G04600 ORUFI03G04630 ORUFI03G04640 ORUFI03G04660 ORUFI03G04670 ORUFI03G04680 ORUFI03G04740 ORUFI03G04800 ORUFI03G04820 ORUFI03G04830 ORUFI03G04860 ORUFI03G04880 ORUFI03G04920
ORUFI03G04940 ORUFI03G04960 ORUFI03G04970 ORUFI03G04980 ORUFI03G05000 ORUFI03G05020 ORUFI03G05050 ORUFI03G05070 ORUFI03G05080 ORUFI03G05110 ORUFI03G05170 ORUFI03G05190 ORUFI03G05210 ORUFI03G05240 ORUFI03G05250 ORUFI03G05260 ORUFI03G05270 ORUFI03G05300 ORUFI03G05310 ORUFI03G05340 ORUFI03G05350 ORUFI03G05370 ORUFI03G05380 ORUFI03G05390 ORUFI03G05400
ORUFI03G05430 ORUFI03G05460 ORUFI03G05470 ORUFI03G05490 ORUFI03G05500 ORUFI03G05530 ORUFI03G05540 ORUFI03G05550 ORUFI03G05590 ORUFI03G05600 ORUFI03G05610 ORUFI03G05620 ORUFI03G05630 ORUFI03G05640 ORUFI03G05680 ORUFI03G05690 ORUFI03G05700 ORUFI03G05710 ORUFI03G05750 ORUFI03G05760 ORUFI03G05770 ORUFI03G05780 ORUFI03G05800 ORUFI03G05810 ORUFI03G05820
ORUFI03G05830 ORUFI03G05870 ORUFI03G05880 ORUFI03G05910 ORUFI03G05920 ORUFI03G06020 ORUFI03G06050 ORUFI03G06060 ORUFI03G06070 ORUFI03G06090 ORUFI03G06100 ORUFI03G06110 ORUFI03G06140 ORUFI03G06150 ORUFI03G06160 ORUFI03G06170 ORUFI03G06180 ORUFI03G06210 ORUFI03G06230 ORUFI03G06240 ORUFI03G06250 ORUFI03G06260 ORUFI03G06300 ORUFI03G06380 ORUFI03G06440
ORUFI03G06460 ORUFI03G06480 ORUFI03G06520 ORUFI03G06530 ORUFI03G06550 ORUFI03G06560 ORUFI03G06590 ORUFI03G06640 ORUFI03G06660 ORUFI03G06700 ORUFI03G06710 ORUFI03G06740 ORUFI03G06750 ORUFI03G06760 ORUFI03G06780 ORUFI03G06800 ORUFI03G06840 ORUFI03G06850 ORUFI03G06870 ORUFI03G06880 ORUFI03G06900 ORUFI03G06920 ORUFI03G06930 ORUFI03G06940 ORUFI03G06950
ORUFI03G06980 ORUFI03G07000 ORUFI03G07040 ORUFI03G07050 ORUFI03G07080 ORUFI03G07090 ORUFI03G07120 ORUFI03G07130 ORUFI03G07150 ORUFI03G07200 ORUFI03G07230 ORUFI03G07240 ORUFI03G07250 ORUFI03G07270 ORUFI03G07280 ORUFI03G07300 ORUFI03G07310 ORUFI03G07320 ORUFI03G07360 ORUFI03G07370 ORUFI03G07380 ORUFI03G07390 ORUFI03G07420 ORUFI03G07450 ORUFI03G07470
ORUFI03G07480 ORUFI03G07490 ORUFI03G07500 ORUFI03G07510 ORUFI03G07520 ORUFI03G07530 ORUFI03G07550 ORUFI03G07590 ORUFI03G07630 ORUFI03G07650 ORUFI03G07660 ORUFI03G07680 ORUFI03G07710 ORUFI03G07730 ORUFI03G07740 ORUFI03G07770 ORUFI03G07780 ORUFI03G07810 ORUFI03G07830 ORUFI03G07840 ORUFI03G07850 ORUFI03G07900 ORUFI03G07920 ORUFI03G07930 ORUFI03G07940
ORUFI03G07950 ORUFI03G07960 ORUFI03G07970 ORUFI03G07980 ORUFI03G08010 ORUFI03G08030 ORUFI03G08060 ORUFI03G08070 ORUFI03G08120 ORUFI03G08130 ORUFI03G08180 ORUFI03G08190 ORUFI03G08200 ORUFI03G08220 ORUFI03G08240 ORUFI03G08270 ORUFI03G08310 ORUFI03G08340 ORUFI03G08350 ORUFI03G08360 ORUFI03G08380 ORUFI03G08410 ORUFI03G08430 ORUFI03G08450 ORUFI03G08460
ORUFI03G08470 ORUFI03G08480 ORUFI03G08490 ORUFI03G08520 ORUFI03G08530 ORUFI03G08560 ORUFI03G08580 ORUFI03G08590 ORUFI03G08600 ORUFI03G08610 ORUFI03G08620 ORUFI03G08630 ORUFI03G08670 ORUFI03G08700 ORUFI03G08740 ORUFI03G08760 ORUFI03G08770 ORUFI03G08860 ORUFI03G08900 ORUFI03G08960 ORUFI03G08980 ORUFI03G09020 ORUFI03G09040 ORUFI03G09050 ORUFI03G09070
ORUFI03G09080 ORUFI03G09100 ORUFI03G09110 ORUFI03G09130 ORUFI03G09140 ORUFI03G09150 ORUFI03G09280 ORUFI03G09310 ORUFI03G09350 ORUFI03G09370 ORUFI03G09390 ORUFI03G09400 ORUFI03G09410 ORUFI03G09440 ORUFI03G09480 ORUFI03G09520 ORUFI03G09550 ORUFI03G09560 ORUFI03G09590 ORUFI03G09600 ORUFI03G09660 ORUFI03G09690 ORUFI03G09700 ORUFI03G09720 ORUFI03G09750
ORUFI03G09760 ORUFI03G09770 ORUFI03G09800 ORUFI03G09840 ORUFI03G09870 ORUFI03G09920 ORUFI03G09930 ORUFI03G09950 ORUFI03G09980 ORUFI03G09990 ORUFI03G10000 ORUFI03G10010 ORUFI03G10070 ORUFI03G10080 ORUFI03G10090 ORUFI03G10100 ORUFI03G10110 ORUFI03G10160 ORUFI03G10190 ORUFI03G10210 ORUFI03G10220 ORUFI03G10230 ORUFI03G10240 ORUFI03G10250 ORUFI03G10380
ORUFI03G10400 ORUFI03G10420 ORUFI03G10450 ORUFI03G10510 ORUFI03G10550 ORUFI03G10650 ORUFI03G10660 ORUFI03G10670 ORUFI03G10680 ORUFI03G10690 ORUFI03G10750 ORUFI03G10760 ORUFI03G10780 ORUFI03G10930 ORUFI03G11000 ORUFI03G11030 ORUFI03G11040 ORUFI03G11050 ORUFI03G11060 ORUFI03G11120 ORUFI03G11140 ORUFI03G11150 ORUFI03G11170 ORUFI03G11180 ORUFI03G11200
ORUFI03G11230 ORUFI03G11260 ORUFI03G11280 ORUFI03G11290 ORUFI03G11390 ORUFI03G11400 ORUFI03G11410 ORUFI03G11420 ORUFI03G11490 ORUFI03G11510 ORUFI03G11540 ORUFI03G11570 ORUFI03G11590 ORUFI03G11600 ORUFI03G11640 ORUFI03G11660 ORUFI03G11670 ORUFI03G11720 ORUFI03G11750 ORUFI03G11760 ORUFI03G11770 ORUFI03G11790 ORUFI03G11840 ORUFI03G11860 ORUFI03G11900
ORUFI03G11930 ORUFI03G11950 ORUFI03G11960 ORUFI03G11990 ORUFI03G12050 ORUFI03G12060 ORUFI03G12070 ORUFI03G12160 ORUFI03G12220 ORUFI03G12250 ORUFI03G12270 ORUFI03G12350 ORUFI03G12420 ORUFI03G12430 ORUFI03G12440 ORUFI03G12460 ORUFI03G12470 ORUFI03G12530 ORUFI03G12550 ORUFI03G12560 ORUFI03G12600 ORUFI03G12610 ORUFI03G12660 ORUFI03G12680 ORUFI03G12690
ORUFI03G12710 ORUFI03G12740 ORUFI03G12750 ORUFI03G12760 ORUFI03G12830 ORUFI03G12890 ORUFI03G12960 ORUFI03G12970 ORUFI03G12980 ORUFI03G13000 ORUFI03G13020 ORUFI03G13040 ORUFI03G13070 ORUFI03G13080 ORUFI03G13090 ORUFI03G13150 ORUFI03G13160 ORUFI03G13190 ORUFI03G13200 ORUFI03G13220 ORUFI03G13240 ORUFI03G13250 ORUFI03G13260 ORUFI03G13280 ORUFI03G13340
ORUFI03G13370 ORUFI03G13420 ORUFI03G13430 ORUFI03G13480 ORUFI03G13500 ORUFI03G13550 ORUFI03G13560 ORUFI03G13570 ORUFI03G13620 ORUFI03G13640 ORUFI03G13650 ORUFI03G13680 ORUFI03G13700 ORUFI03G13710 ORUFI03G13730 ORUFI03G13740 ORUFI03G13750 ORUFI03G13760 ORUFI03G13790 ORUFI03G13850 ORUFI03G13930 ORUFI03G13940 ORUFI03G13990 ORUFI03G14050 ORUFI03G14100
ORUFI03G14140 ORUFI03G14150 ORUFI03G14220 ORUFI03G14240 ORUFI03G14250 ORUFI03G14280 ORUFI03G14290 ORUFI03G14300 ORUFI03G14320 ORUFI03G14370 ORUFI03G14390 ORUFI03G14400 ORUFI03G14420 ORUFI03G14430 ORUFI03G14440 ORUFI03G14450 ORUFI03G14460 ORUFI03G14490 ORUFI03G14500 ORUFI03G14520 ORUFI03G14530 ORUFI03G14540 ORUFI03G14570 ORUFI03G14610 ORUFI03G14630
ORUFI03G14700 ORUFI03G14790 ORUFI03G14800 ORUFI03G14810 ORUFI03G14820 ORUFI03G14840 ORUFI03G14850 ORUFI03G14860 ORUFI03G14870 ORUFI03G14880 ORUFI03G14910 ORUFI03G14930 ORUFI03G14950 ORUFI03G14960 ORUFI03G14980 ORUFI03G15000 ORUFI03G15030 ORUFI03G15090 ORUFI03G15140 ORUFI03G15170 ORUFI03G15210 ORUFI03G15220 ORUFI03G15230 ORUFI03G15240 ORUFI03G15270
ORUFI03G15280 ORUFI03G15290 ORUFI03G15320 ORUFI03G15330 ORUFI03G15350 ORUFI03G15370 ORUFI03G15390 ORUFI03G15420 ORUFI03G15460 ORUFI03G15500 ORUFI03G15520 ORUFI03G15550 ORUFI03G15560 ORUFI03G15620 ORUFI03G15680 ORUFI03G15700 ORUFI03G15750 ORUFI03G15760 ORUFI03G15810 ORUFI03G15820 ORUFI03G15840 ORUFI03G15850 ORUFI03G15860 ORUFI03G15890 ORUFI03G15910
ORUFI03G15930 ORUFI03G15970 ORUFI03G16000 ORUFI03G16070 ORUFI03G16120 ORUFI03G16190 ORUFI03G16210 ORUFI03G16220 ORUFI03G16240 ORUFI03G16250 ORUFI03G16310 ORUFI03G16360 ORUFI03G16390 ORUFI03G16410 ORUFI03G16450 ORUFI03G16470 ORUFI03G16480 ORUFI03G16490 ORUFI03G16500 ORUFI03G16510 ORUFI03G16520 ORUFI03G16530 ORUFI03G16550 ORUFI03G16610 ORUFI03G16650
ORUFI03G16750 ORUFI03G16830 ORUFI03G16840 ORUFI03G16880 ORUFI03G16970 ORUFI03G17010 ORUFI03G17040 ORUFI03G17080 ORUFI03G17090 ORUFI03G17100 ORUFI03G17110 ORUFI03G17120 ORUFI03G17140 ORUFI03G17150 ORUFI03G17160 ORUFI03G17170 ORUFI03G17220 ORUFI03G17230 ORUFI03G17260 ORUFI03G17280 ORUFI03G17340 ORUFI03G17350 ORUFI03G17360 ORUFI03G17370 ORUFI03G17380
ORUFI03G17390 ORUFI03G17440 ORUFI03G17450 ORUFI03G17470 ORUFI03G17490 ORUFI03G17500 ORUFI03G17510 ORUFI03G17530 ORUFI03G17540 ORUFI03G17560 ORUFI03G17580 ORUFI03G17590 ORUFI03G17600 ORUFI03G17610 ORUFI03G17620 ORUFI03G17630 ORUFI03G17650 ORUFI03G17660 ORUFI03G17670 ORUFI03G17690 ORUFI03G17700 ORUFI03G17720 ORUFI03G17750 ORUFI03G17770 ORUFI03G17780
ORUFI03G17790 ORUFI03G17820 ORUFI03G17830 ORUFI03G17860 ORUFI03G17910 ORUFI03G17930 ORUFI03G17960 ORUFI03G17970 ORUFI03G17990 ORUFI03G18000 ORUFI03G18020 ORUFI03G18030 ORUFI03G18040 ORUFI03G18060 ORUFI03G18090 ORUFI03G18110 ORUFI03G18150 ORUFI03G18160 ORUFI03G18170 ORUFI03G18180 ORUFI03G18190 ORUFI03G18220 ORUFI03G18230 ORUFI03G18260 ORUFI03G18290
ORUFI03G18320 ORUFI03G18330 ORUFI03G18340 ORUFI03G18380 ORUFI03G18420 ORUFI03G18430 ORUFI03G18450 ORUFI03G18470 ORUFI03G18480 ORUFI03G18500 ORUFI03G18530 ORUFI03G18550 ORUFI03G18590 ORUFI03G18600 ORUFI03G18610 ORUFI03G18620 ORUFI03G18650 ORUFI03G18660 ORUFI03G18670 ORUFI03G18700 ORUFI03G18720 ORUFI03G18730 ORUFI03G18740 ORUFI03G18750 ORUFI03G18770
ORUFI03G18780 ORUFI03G18830 ORUFI03G18840 ORUFI03G18850 ORUFI03G18910 ORUFI03G18930 ORUFI03G18940 ORUFI03G19000 ORUFI03G19010 ORUFI03G19020 ORUFI03G19030 ORUFI03G19040 ORUFI03G19050 ORUFI03G19130 ORUFI03G19170 ORUFI03G19200 ORUFI03G19210 ORUFI03G19220 ORUFI03G19230 ORUFI03G19250 ORUFI03G19270 ORUFI03G19280 ORUFI03G19310 ORUFI03G19340 ORUFI03G19420
ORUFI03G19430 ORUFI03G19460 ORUFI03G19470 ORUFI03G19490 ORUFI03G19500 ORUFI03G19540 ORUFI03G19570 ORUFI03G19640 ORUFI03G19650 ORUFI03G19680 ORUFI03G19700 ORUFI03G19710 ORUFI03G19730 ORUFI03G19790 ORUFI03G19820 ORUFI03G19830 ORUFI03G19840 ORUFI03G19850 ORUFI03G19900 ORUFI03G19920 ORUFI03G19940 ORUFI03G19950 ORUFI03G19960 ORUFI03G20030 ORUFI03G20060
ORUFI03G20100 ORUFI03G20110 ORUFI03G20120 ORUFI03G20130 ORUFI03G20150 ORUFI03G20160 ORUFI03G20170 ORUFI03G20200 ORUFI03G20280 ORUFI03G20290 ORUFI03G20300 ORUFI03G20310 ORUFI03G20350 ORUFI03G20380 ORUFI03G20400 ORUFI03G20440 ORUFI03G20470 ORUFI03G20490 ORUFI03G20540 ORUFI03G20550 ORUFI03G20600 ORUFI03G20610 ORUFI03G20660 ORUFI03G20670 ORUFI03G20720
ORUFI03G20730 ORUFI03G20740 ORUFI03G20780 ORUFI03G20830 ORUFI03G20860 ORUFI03G20920 ORUFI03G20970 ORUFI03G21010 ORUFI03G21020 ORUFI03G21060 ORUFI03G21070 ORUFI03G21090 ORUFI03G21100 ORUFI03G21120 ORUFI03G21150 ORUFI03G21170 ORUFI03G21190 ORUFI03G21200 ORUFI03G21210 ORUFI03G21220 ORUFI03G21230 ORUFI03G21240 ORUFI03G21250 ORUFI03G21280 ORUFI03G21330
ORUFI03G21340 ORUFI03G21360 ORUFI03G21380 ORUFI03G21400 ORUFI03G21410 ORUFI03G21470 ORUFI03G21540 ORUFI03G21560 ORUFI03G21580 ORUFI03G21620 ORUFI03G21630 ORUFI03G21640 ORUFI03G21680 ORUFI03G21690 ORUFI03G21760 ORUFI03G21800 ORUFI03G21820 ORUFI03G21830 ORUFI03G21840 ORUFI03G21910 ORUFI03G21940 ORUFI03G21970 ORUFI03G22000 ORUFI03G22020 ORUFI03G22030
ORUFI03G22050 ORUFI03G22080 ORUFI03G22090 ORUFI03G22100 ORUFI03G22120 ORUFI03G22140 ORUFI03G22180 ORUFI03G22190 ORUFI03G22220 ORUFI03G22230 ORUFI03G22250 ORUFI03G22320 ORUFI03G22330 ORUFI03G22340 ORUFI03G22360 ORUFI03G22370 ORUFI03G22380 ORUFI03G22390 ORUFI03G22400 ORUFI03G22410 ORUFI03G22420 ORUFI03G22440 ORUFI03G22450 ORUFI03G22460 ORUFI03G22480
ORUFI03G22610 ORUFI03G22700 ORUFI03G22710 ORUFI03G22730 ORUFI03G22750 ORUFI03G22790 ORUFI03G22920 ORUFI03G22930 ORUFI03G22980 ORUFI03G23010 ORUFI03G23060 ORUFI03G23090 ORUFI03G23120 ORUFI03G23130 ORUFI03G23160 ORUFI03G23180 ORUFI03G23270 ORUFI03G23290 ORUFI03G23300 ORUFI03G23310 ORUFI03G23390 ORUFI03G23420 ORUFI03G23450 ORUFI03G23460 ORUFI03G23490
ORUFI03G23510 ORUFI03G23550 ORUFI03G23580 ORUFI03G23590 ORUFI03G23620 ORUFI03G23640 ORUFI03G23670 ORUFI03G23700 ORUFI03G23710 ORUFI03G23720 ORUFI03G23760 ORUFI03G23770 ORUFI03G23820 ORUFI03G23840 ORUFI03G23850 ORUFI03G23870 ORUFI03G23890 ORUFI03G23930 ORUFI03G23950 ORUFI03G23960 ORUFI03G23970 ORUFI03G23990 ORUFI03G24000 ORUFI03G24020 ORUFI03G24050
ORUFI03G24060 ORUFI03G24100 ORUFI03G24110 ORUFI03G24120 ORUFI03G24140 ORUFI03G24160 ORUFI03G24190 ORUFI03G24200 ORUFI03G24230 ORUFI03G24240 ORUFI03G24250 ORUFI03G24260 ORUFI03G24270 ORUFI03G24310 ORUFI03G24320 ORUFI03G24340 ORUFI03G24350 ORUFI03G24370 ORUFI03G24390 ORUFI03G24430 ORUFI03G24450 ORUFI03G24480 ORUFI03G24490 ORUFI03G24500 ORUFI03G24520
ORUFI03G24530 ORUFI03G24540 ORUFI03G24550 ORUFI03G24570 ORUFI03G24590 ORUFI03G24600 ORUFI03G24610 ORUFI03G24620 ORUFI03G24690 ORUFI03G24700 ORUFI03G24710 ORUFI03G24740 ORUFI03G24750 ORUFI03G24770 ORUFI03G24790 ORUFI03G24870 ORUFI03G24950 ORUFI03G24960 ORUFI03G24990 ORUFI03G25020 ORUFI03G25030 ORUFI03G25050 ORUFI03G25060 ORUFI03G25070 ORUFI03G25110
ORUFI03G25140 ORUFI03G25160 ORUFI03G25170 ORUFI03G25180 ORUFI03G25190 ORUFI03G25210 ORUFI03G25230 ORUFI03G25240 ORUFI03G25260 ORUFI03G25270 ORUFI03G25290 ORUFI03G25320 ORUFI03G25430 ORUFI03G25520 ORUFI03G25550 ORUFI03G25570 ORUFI03G25590 ORUFI03G25660 ORUFI03G25680 ORUFI03G25690 ORUFI03G25710 ORUFI03G25770 ORUFI03G25790 ORUFI03G25810 ORUFI03G25820
ORUFI03G25840 ORUFI03G25870 ORUFI03G25880 ORUFI03G25910 ORUFI03G25920 ORUFI03G25940 ORUFI03G25960 ORUFI03G25980 ORUFI03G25990 ORUFI03G26000 ORUFI03G26030 ORUFI03G26050 ORUFI03G26070 ORUFI03G26110 ORUFI03G26160 ORUFI03G26180 ORUFI03G26230 ORUFI03G26260 ORUFI03G26310 ORUFI03G26320 ORUFI03G26330 ORUFI03G26390 ORUFI03G26460 ORUFI03G26530 ORUFI03G26590
ORUFI03G26650 ORUFI03G26660 ORUFI03G26690 ORUFI03G26710 ORUFI03G26740 ORUFI03G26750 ORUFI03G26780 ORUFI03G26800 ORUFI03G26830 ORUFI03G26850 ORUFI03G26880 ORUFI03G26950 ORUFI03G26970 ORUFI03G26980 ORUFI03G27020 ORUFI03G27030 ORUFI03G27040 ORUFI03G27080 ORUFI03G27120 ORUFI03G27130 ORUFI03G27150 ORUFI03G27190 ORUFI03G27210 ORUFI03G27240 ORUFI03G27320
ORUFI03G27340 ORUFI03G27350 ORUFI03G27360 ORUFI03G27370 ORUFI03G27420 ORUFI03G27430 ORUFI03G27450 ORUFI03G27460 ORUFI03G27470 ORUFI03G27490 ORUFI03G27500 ORUFI03G27520 ORUFI03G27540 ORUFI03G27600 ORUFI03G27630 ORUFI03G27660 ORUFI03G27670 ORUFI03G27700 ORUFI03G27710 ORUFI03G27740 ORUFI03G27790 ORUFI03G27850 ORUFI03G27860 ORUFI03G27890 ORUFI03G27920
ORUFI03G27930 ORUFI03G27960 ORUFI03G27980 ORUFI03G27990 ORUFI03G28010 ORUFI03G28020 ORUFI03G28040 ORUFI03G28050 ORUFI03G28070 ORUFI03G28090 ORUFI03G28120 ORUFI03G28140 ORUFI03G28190 ORUFI03G28210 ORUFI03G28230 ORUFI03G28270 ORUFI03G28280 ORUFI03G28300 ORUFI03G28310 ORUFI03G28320 ORUFI03G28340 ORUFI03G28360 ORUFI03G28380 ORUFI03G28400 ORUFI03G28420
ORUFI03G28430 ORUFI03G28440 ORUFI03G28500 ORUFI03G28520 ORUFI03G28550 ORUFI03G28570 ORUFI03G28580 ORUFI03G28600 ORUFI03G28620 ORUFI03G28630 ORUFI03G28640 ORUFI03G28650 ORUFI03G28660 ORUFI03G28670 ORUFI03G28680 ORUFI03G28710 ORUFI03G28770 ORUFI03G28780 ORUFI03G28790 ORUFI03G28850 ORUFI03G28870 ORUFI03G28910 ORUFI03G28920 ORUFI03G28930 ORUFI03G28950
ORUFI03G29110 ORUFI03G29160 ORUFI03G29170 ORUFI03G29180 ORUFI03G29210 ORUFI03G29220 ORUFI03G29230 ORUFI03G29290 ORUFI03G29320 ORUFI03G29360 ORUFI03G29400 ORUFI03G29420 ORUFI03G29430 ORUFI03G29460 ORUFI03G29470 ORUFI03G29490 ORUFI03G29510 ORUFI03G29550 ORUFI03G29600 ORUFI03G29610 ORUFI03G29620 ORUFI03G29630 ORUFI03G29710 ORUFI03G29720 ORUFI03G29780
ORUFI03G29800 ORUFI03G29810 ORUFI03G29850 ORUFI03G29880 ORUFI03G29910 ORUFI03G29920 ORUFI03G30000 ORUFI03G30020 ORUFI03G30030 ORUFI03G30040 ORUFI03G30050 ORUFI03G30060 ORUFI03G30090 ORUFI03G30110 ORUFI03G30120 ORUFI03G30130 ORUFI03G30140 ORUFI03G30150 ORUFI03G30160 ORUFI03G30170 ORUFI03G30190 ORUFI03G30200 ORUFI03G30210 ORUFI03G30220 ORUFI03G30240
ORUFI03G30250 ORUFI03G30260 ORUFI03G30290 ORUFI03G30350 ORUFI03G30360 ORUFI03G30400 ORUFI03G30420 ORUFI03G30470 ORUFI03G30480 ORUFI03G30500 ORUFI03G30510 ORUFI03G30540 ORUFI03G30610 ORUFI03G30650 ORUFI03G30690 ORUFI03G30720 ORUFI03G30730 ORUFI03G30770 ORUFI03G30780 ORUFI03G30890 ORUFI03G30910 ORUFI03G30920 ORUFI03G30930 ORUFI03G30940 ORUFI03G30950
ORUFI03G30980 ORUFI03G31000 ORUFI03G31020 ORUFI03G31040 ORUFI03G31050 ORUFI03G31080 ORUFI03G31120 ORUFI03G31140 ORUFI03G31150 ORUFI03G31160 ORUFI03G31180 ORUFI03G31190 ORUFI03G31200 ORUFI03G31210 ORUFI03G31260 ORUFI03G31270 ORUFI03G31280 ORUFI03G31290 ORUFI03G31300 ORUFI03G31310 ORUFI03G31320 ORUFI03G31370 ORUFI03G31400 ORUFI03G31410 ORUFI03G31420
ORUFI03G31430 ORUFI03G31510 ORUFI03G31530 ORUFI03G31550 ORUFI03G31570 ORUFI03G31600 ORUFI03G31610 ORUFI03G31620 ORUFI03G31630 ORUFI03G31640 ORUFI03G31710 ORUFI03G31730 ORUFI03G31740 ORUFI03G31750 ORUFI03G31770 ORUFI03G31780 ORUFI03G31800 ORUFI03G31810 ORUFI03G31830 ORUFI03G31860 ORUFI03G31890 ORUFI03G31920 ORUFI03G31950 ORUFI03G31980 ORUFI03G31990
ORUFI03G32010 ORUFI03G32020 ORUFI03G32030 ORUFI03G32100 ORUFI03G32180 ORUFI03G32230 ORUFI03G32240 ORUFI03G32260 ORUFI03G32280 ORUFI03G32310 ORUFI03G32350 ORUFI03G32360 ORUFI03G32380 ORUFI03G32390 ORUFI03G32400 ORUFI03G32440 ORUFI03G32480 ORUFI03G32530 ORUFI03G32570 ORUFI03G32580 ORUFI03G32590 ORUFI03G32610 ORUFI03G32620 ORUFI03G32650 ORUFI03G32660
ORUFI03G32690 ORUFI03G32710 ORUFI03G32740 ORUFI03G32760 ORUFI03G32820 ORUFI03G32860 ORUFI03G32880 ORUFI03G32920 ORUFI03G32940 ORUFI03G32960 ORUFI03G33020 ORUFI03G33040 ORUFI03G33070 ORUFI03G33080 ORUFI03G33090 ORUFI03G33100 ORUFI03G33110 ORUFI03G33120 ORUFI03G33150 ORUFI03G33180 ORUFI03G33240 ORUFI03G33250 ORUFI03G33280 ORUFI03G33290 ORUFI03G33320
ORUFI03G33330 ORUFI03G33340 ORUFI03G33350 ORUFI03G33380 ORUFI03G33420 ORUFI03G33430 ORUFI03G33460 ORUFI03G33480 ORUFI03G33490 ORUFI03G33520 ORUFI03G33530 ORUFI03G33570 ORUFI03G33590 ORUFI03G33620 ORUFI03G33640 ORUFI03G33660 ORUFI03G33670 ORUFI03G33680 ORUFI03G33710 ORUFI03G33750 ORUFI03G33770 ORUFI03G33850 ORUFI03G33860 ORUFI03G33880 ORUFI03G33890
ORUFI03G33900 ORUFI03G34000 ORUFI03G34010 ORUFI03G34040 ORUFI03G34050 ORUFI03G34060 ORUFI03G34070 ORUFI03G34080 ORUFI03G34090 ORUFI03G34150 ORUFI03G34160 ORUFI03G34180 ORUFI03G34190 ORUFI03G34200 ORUFI03G34230 ORUFI03G34250 ORUFI03G34280 ORUFI03G34300 ORUFI03G34330 ORUFI03G34370 ORUFI03G34390 ORUFI03G34400 ORUFI03G34420 ORUFI03G34430 ORUFI03G34450
ORUFI03G34470 ORUFI03G34480 ORUFI03G34510 ORUFI03G34550 ORUFI03G34570 ORUFI03G34590 ORUFI03G34600 ORUFI03G34610 ORUFI03G34640 ORUFI03G34650 ORUFI03G34690 ORUFI03G34710 ORUFI03G34720 ORUFI03G34740 ORUFI03G34750 ORUFI03G34780 ORUFI03G34790 ORUFI03G34800 ORUFI03G34820 ORUFI03G34830 ORUFI03G34840 ORUFI03G34860 ORUFI03G34880 ORUFI03G34900 ORUFI03G34920
ORUFI03G34930 ORUFI03G34940 ORUFI03G34950 ORUFI03G34960 ORUFI03G34980 ORUFI03G34990 ORUFI03G35030 ORUFI03G35040 ORUFI03G35050 ORUFI03G35080 ORUFI03G35100 ORUFI03G35130 ORUFI03G35160 ORUFI03G35170 ORUFI03G35180 ORUFI03G35190 ORUFI03G35200 ORUFI03G35210 ORUFI03G35220 ORUFI03G35240 ORUFI03G35260 ORUFI03G35270 ORUFI03G35310 ORUFI03G35320 ORUFI03G35360
ORUFI03G35380 ORUFI03G35390 ORUFI03G35400 ORUFI03G35410 ORUFI03G35420 ORUFI03G35430 ORUFI03G35450 ORUFI03G35480 ORUFI03G35500 ORUFI03G35520 ORUFI03G35550 ORUFI03G35580 ORUFI03G35590 ORUFI03G35600 ORUFI03G35610 ORUFI03G35620 ORUFI03G35700 ORUFI03G35710 ORUFI03G35720 ORUFI03G35730 ORUFI03G35740 ORUFI03G35760 ORUFI03G35770 ORUFI03G35800 ORUFI03G35840
ORUFI03G35850 ORUFI03G35910 ORUFI03G35930 ORUFI03G35940 ORUFI03G35960 ORUFI03G35980 ORUFI03G35990 ORUFI03G36010 ORUFI03G36020 ORUFI03G36080 ORUFI03G36090 ORUFI03G36100 ORUFI03G36110 ORUFI03G36130 ORUFI03G36140 ORUFI03G36150 ORUFI03G36180 ORUFI03G36220 ORUFI03G36240 ORUFI03G36250 ORUFI03G36260 ORUFI03G36280 ORUFI03G36300 ORUFI03G36330 ORUFI03G36370
ORUFI03G36410 ORUFI03G36420 ORUFI03G36440 ORUFI03G36460 ORUFI03G36470 ORUFI03G36480 ORUFI03G36490 ORUFI03G36500 ORUFI03G36530 ORUFI03G36580 ORUFI03G36590 ORUFI03G36600 ORUFI03G36640 ORUFI03G36650 ORUFI03G36680 ORUFI03G36710 ORUFI03G36720 ORUFI03G36730 ORUFI03G36740 ORUFI03G36750 ORUFI03G36810 ORUFI03G36830 ORUFI03G36840 ORUFI03G36910 ORUFI03G36940
ORUFI03G36950 ORUFI03G36960 ORUFI03G36990 ORUFI03G37000 ORUFI03G37010 ORUFI03G37050 ORUFI03G37060 ORUFI03G37070 ORUFI03G37080 ORUFI03G37110 ORUFI03G37200 ORUFI03G37210 ORUFI03G37220 ORUFI03G37230 ORUFI03G37250 ORUFI03G37260 ORUFI03G37280 ORUFI03G37320 ORUFI03G37340 ORUFI03G37350 ORUFI03G37360 ORUFI03G37390 ORUFI03G37400 ORUFI03G37430 ORUFI03G37450
ORUFI03G37480 ORUFI03G37510 ORUFI03G37520 ORUFI03G37540 ORUFI03G37560 ORUFI03G37580 ORUFI03G37640 ORUFI03G37650 ORUFI03G37680 ORUFI03G37690 ORUFI03G37720 ORUFI03G37730 ORUFI03G37740 ORUFI03G37770 ORUFI03G37870 ORUFI03G37910 ORUFI03G37930 ORUFI03G37950 ORUFI03G37960 ORUFI03G37970 ORUFI03G38000 ORUFI03G38010 ORUFI03G38020 ORUFI03G38030 ORUFI03G38040
ORUFI03G38050 ORUFI03G38070 ORUFI03G38080 ORUFI03G38110 ORUFI03G38120 ORUFI03G38130 ORUFI03G38140 ORUFI03G38160 ORUFI03G38170 ORUFI03G38180 ORUFI03G38190 ORUFI03G38210 ORUFI03G38260 ORUFI03G38280 ORUFI03G38290 ORUFI03G38300 ORUFI03G38320 ORUFI03G38340 ORUFI03G38360 ORUFI03G38370 ORUFI03G38400 ORUFI03G38410 ORUFI03G38420 ORUFI03G38450 ORUFI03G38460
ORUFI03G38470 ORUFI03G38490 ORUFI03G38500 ORUFI03G38510 ORUFI03G38520 ORUFI03G38550 ORUFI03G38590 ORUFI03G38620 ORUFI03G38630 ORUFI03G38640 ORUFI03G38650 ORUFI03G38710 ORUFI03G38720 ORUFI03G38770 ORUFI03G38780 ORUFI03G38830 ORUFI03G38840 ORUFI03G38860 ORUFI03G38870 ORUFI03G38910 ORUFI03G38930 ORUFI03G38940 ORUFI03G38970 ORUFI03G38980 ORUFI03G38990
ORUFI03G39000 ORUFI03G39010 ORUFI03G39030 ORUFI03G39080 ORUFI03G39150 ORUFI03G39160 ORUFI03G39170 ORUFI03G39190 ORUFI03G39200 ORUFI03G39230 ORUFI03G39240 ORUFI03G39250 ORUFI03G39270 ORUFI03G39280 ORUFI03G39290 ORUFI03G39300 ORUFI03G39330 ORUFI03G39350 ORUFI03G39360 ORUFI03G39380 ORUFI03G39440 ORUFI03G39450 ORUFI03G39460 ORUFI03G39480 ORUFI03G39500
ORUFI03G39520 ORUFI03G39530 ORUFI03G39550 ORUFI03G39620 ORUFI03G39630 ORUFI03G39640 ORUFI03G39650 ORUFI03G39660 ORUFI03G39740 ORUFI03G39760 ORUFI03G39780 ORUFI03G39810 ORUFI03G39850 ORUFI03G39860 ORUFI03G39870 ORUFI03G39900 ORUFI03G39920 ORUFI03G39940 ORUFI03G39950 ORUFI03G39960 ORUFI03G39980 ORUFI03G39990 ORUFI03G40010 ORUFI03G40020 ORUFI03G40090
ORUFI03G40130 ORUFI03G40140 ORUFI03G40150 ORUFI03G40160 ORUFI03G40180 ORUFI03G40260 ORUFI03G40280 ORUFI03G40310 ORUFI03G40320 ORUFI03G40350 ORUFI03G40370 ORUFI03G40390 ORUFI03G40400 ORUFI03G40450 ORUFI03G40460 ORUFI03G40480 ORUFI03G40490 ORUFI03G40530 ORUFI03G40540 ORUFI03G40590 ORUFI03G40600 ORUFI03G40610 ORUFI03G40620 ORUFI03G40630 ORUFI03G40680
ORUFI03G40690 ORUFI03G40700 ORUFI03G40730 ORUFI03G40740 ORUFI03G40760 ORUFI03G40770 ORUFI03G40790 ORUFI03G40800 ORUFI03G40810 ORUFI03G40840 ORUFI03G40870 ORUFI03G40910 ORUFI03G40920 ORUFI03G40930 ORUFI03G40940 ORUFI03G40950 ORUFI03G40980 ORUFI03G40990 ORUFI03G41030 ORUFI03G41040 ORUFI03G41050 ORUFI03G41060 ORUFI03G41070 ORUFI03G41080 ORUFI03G41090
ORUFI03G41100 ORUFI03G41110 ORUFI03G41120 ORUFI03G41150 ORUFI03G41160 ORUFI03G41200 ORUFI03G41230 ORUFI03G41240 ORUFI03G41320 ORUFI03G41350 ORUFI03G41380 ORUFI03G41390 ORUFI03G41420 ORUFI03G41430 ORUFI03G41440 ORUFI03G41470 ORUFI03G41490 ORUFI03G41500 ORUFI03G41510 ORUFI03G41570 ORUFI03G41580 ORUFI03G41630 ORUFI03G41650 ORUFI03G41710 ORUFI03G41740
ORUFI03G41750 ORUFI03G41770 ORUFI03G41780 ORUFI03G41800 ORUFI03G41840 ORUFI03G41900 ORUFI03G41910 ORUFI03G41920 ORUFI03G41930 ORUFI03G41940 ORUFI03G41950 ORUFI03G41960 ORUFI03G41990 ORUFI03G42000 ORUFI03G42030 ORUFI03G42040 ORUFI03G42050 ORUFI03G42120 ORUFI03G42130 ORUFI03G42140 ORUFI03G42150 ORUFI03G42170 ORUFI03G42180 ORUFI03G42220 ORUFI03G42240
ORUFI03G42270 ORUFI03G42280 ORUFI03G42400 ORUFI03G42410 ORUFI03G42420 ORUFI03G42430 ORUFI03G42460 ORUFI03G42470 ORUFI03G42480 ORUFI03G42490 ORUFI03G42500 ORUFI03G42560 ORUFI03G42570 ORUFI03G42580 ORUFI03G42590 ORUFI03G42600 ORUFI03G42620 ORUFI03G42650 ORUFI03G42660 ORUFI03G42680 ORUFI03G42700 ORUFI03G42730 ORUFI03G42750 ORUFI03G42780 ORUFI03G42810
ORUFI03G42830 ORUFI03G42840 ORUFI03G42850 ORUFI03G42890 ORUFI03G42900 ORUFI03G42910 ORUFI03G42920 ORUFI03G42930 ORUFI03G42940 ORUFI03G42950 ORUFI03G42960 ORUFI03G43000 ORUFI03G43020 ORUFI03G43050 ORUFI03G43060 ORUFI03G43080 ORUFI03G43090 ORUFI03G43120 ORUFI03G43130 ORUFI03G43140 ORUFI03G43160 ORUFI03G43170 ORUFI03G43180 ORUFI03G43200 ORUFI03G43210
ORUFI03G43220 ORUFI03G43230 ORUFI03G43240 ORUFI03G43280 ORUFI03G43300 ORUFI03G43320 ORUFI03G43340 ORUFI03G43390 ORUFI03G43400 ORUFI03G43410 ORUFI03G43450 ORUFI03G43460 ORUFI03G43500 ORUFI03G43510 ORUFI03G43520 ORUFI03G43540 ORUFI03G43550 ORUFI03G43580 ORUFI03G43620 ORUFI03G43640 ORUFI03G43660 ORUFI03G43670 ORUFI03G43690 ORUFI04G00020 ORUFI04G00050
ORUFI04G00060 ORUFI04G00100 ORUFI04G00110 ORUFI04G00120 ORUFI04G00150 ORUFI04G00240 ORUFI04G00280 ORUFI04G00350 ORUFI04G00360 ORUFI04G00430 ORUFI04G00500 ORUFI04G00510 ORUFI04G00530 ORUFI04G00550 ORUFI04G00570 ORUFI04G00580 ORUFI04G00590 ORUFI04G00600 ORUFI04G00630 ORUFI04G00640 ORUFI04G00710 ORUFI04G00820 ORUFI04G00840 ORUFI04G00860 ORUFI04G00870
ORUFI04G00880 ORUFI04G00930 ORUFI04G00940 ORUFI04G00950 ORUFI04G00960 ORUFI04G00980 ORUFI04G01010 ORUFI04G01020 ORUFI04G01040 ORUFI04G01080 ORUFI04G01120 ORUFI04G01220 ORUFI04G01240 ORUFI04G01250 ORUFI04G01260 ORUFI04G01390 ORUFI04G01410 ORUFI04G01470 ORUFI04G01490 ORUFI04G01540 ORUFI04G01560 ORUFI04G01590 ORUFI04G01600 ORUFI04G01620 ORUFI04G01660
